Organism: Homo sapiens
Evidence: text mining, prediction, high-throughput screens or automatic expansion of pathway diagrams; not curated as such by hand

Text-mined or predicted regulation:
Transcription factors without a cited paper, each regulates transcription of [this gene product]: CEBPA, CTCF, E2F1, E2F4, ESR1, FOXA1, PRDM14, TFAP2C [PAZAR, DoRothEA confidence D]; STAT1 [JASPAR, PAZAR, DoRothEA confidence C]

Target: PNPLA4
Identifier: P41247
Protein name: Patatin-like phospholipase domain-containing protein 4